DTDP-L-rhamnose biosynthesis in Chryseobacterium pennae

Class: Carbohydrate biosynthesis. Proteins placed by automatic annotation (unreviewed entries).

Member: dTDP-4-dehydrorhamnose 3,5-epimerase (EC 5.1.3.13). Genes: rfbC (DRF65_07830, A0A3D9CB75)
  dTDP-4-dehydro-6-deoxy-alpha-D-glucose = dTDP-4-dehydro-beta-L-rhamnose [RHEA:16969]
Member: dTDP-4-dehydrorhamnose reductase (EC 1.1.1.133). Genes: rfbD (DRF65_06855, A0A3D9CBZ2)
  dTDP-beta-L-rhamnose + NADP(+) = dTDP-4-dehydro-beta-L-rhamnose + NADPH + H(+) [RHEA:21796]
Other members. Genes: DRF65_07820 (A0A3D9CCC5)
